Organism: Mycobacterium angelicum. Proteins placed by automatic annotation (unreviewed entries).

Member: glycerol-3-phosphate dehydrogenase [NAD(P)(+)] (EC 1.1.1.94); glycerol-3-phosphate dehydrogenase (NAD(+)) (EC 1.1.1.8). Genes: gpsA (BST12_23550, A0A1W9ZF09), gpsA (BST12_06090, A0A1X0A3A7)
  sn-glycerol 3-phosphate + NAD(+) = dihydroxyacetone phosphate + NADH + H(+) [RHEA:11092]
  sn-glycerol 3-phosphate + NADP(+) = dihydroxyacetone phosphate + NADPH + H(+) [RHEA:11096]

Pathway: glycerophospholipid metabolism (membrane lipid metabolism) in Mycobacterium angelicum.
